Organism: Vibrio cincinnatiensis DSM 19608. Proteins placed by automatic annotation (unreviewed entries).

Member: thymidylate synthase (EC 2.1.1.45). Genes: thyA (SAMN02745782_01730, A0A1T4PGN1)
  dUMP + (6R)-5,10-methylene-5,6,7,8-tetrahydrofolate = 7,8-dihydrofolate + dTMP [RHEA:12104]

Pathway: dTTP biosynthesis (pyrimidine metabolism) in Vibrio cincinnatiensis DSM 19608.
